Carbapenem biosynthesis - Mycolicibacterium sp. HK-90
KEGG pathway myh00332
Organism: Mycolicibacterium sp. HK-90 (Prokaryotes > Bacteria > Actinomycetota > Mycolicibacterium)
Genes are placed on KEGG's reference pathway by orthology. The organism may not use every step.
Class: Metabolism > Biosynthesis of other secondary metabolites

[Reactions]
- L-Glutamate => L-Glutamyl 5-phosphate. ATP + L-Glutamate <=> ADP + L-Glutamyl 5-phosphate (R00239, EC 2.7.2.11). Catalysed by glutamate 5-kinase: proB (QU592_20305).
- L-Glutamyl 5-phosphate => L-Glutamate 5-semialdehyde. L-Glutamate 5-semialdehyde + Orthophosphate + NADP+ <=> L-Glutamyl 5-phosphate + NADPH + H+ (R03313, EC 1.2.1.41). Catalysed by glutamate-5-semialdehyde dehydrogenase: QU592_20250.
